L-isoleucine biosynthesis in Subsaximicrobium wynnwilliamsii

Class: Amino-acid biosynthesis. Proteins placed by automatic annotation (unreviewed entries).

Sub-pathway: 2-oxobutanoate from L-threonine
Step 1 of 1: threonine ammonia-lyase (EC 4.3.1.19). Genes: ilvA (ESY86_02270, A0A5C6ZMD3)
  L-threonine = 2-oxobutanoate + NH4(+) [RHEA:22108]

Sub-pathway: L-isoleucine from 2-oxobutanoate
Step 1 of 4: acetolactate synthase (EC 2.2.1.6). Genes: ilvN (ESY86_02280, A0A5C6ZKP2), ilvB (ESY86_02285, A0A5C6ZM71)
  2 pyruvate + H(+) = (2S)-2-acetolactate + CO2 [RHEA:25249]
Step 2 of 4: ketol-acid reductoisomerase (NADP(+)) (EC 1.1.1.86); ketol-acid reductoisomerase [NAD(P)(+)] (EC 1.1.1.383). Genes: ilvC (ESY86_02275, A0A5C6ZP60)
  (2R)-2,3-dihydroxy-3-methylbutanoate + NADP(+) = (2S)-2-acetolactate + NADPH + H(+) [RHEA:22068]
  (2R,3R)-2,3-dihydroxy-3-methylpentanoate + NADP(+) = (S)-2-ethyl-2-hydroxy-3-oxobutanoate + NADPH + H(+) [RHEA:13493]
Step 3 of 4: dihydroxy-acid dehydratase (EC 4.2.1.9). Genes: ilvD (ESY86_02290, A0A5C6ZLA2)
  (2R,3R)-2,3-dihydroxy-3-methylpentanoate = (S)-3-methyl-2-oxopentanoate + H2O [RHEA:27694]
  (2R)-2,3-dihydroxy-3-methylbutanoate = 3-methyl-2-oxobutanoate + H2O [RHEA:24809]
Step 4 of 4: branched-chain-amino-acid transaminase (EC 2.6.1.42). Genes: ESY86_17490 (A0A5C6ZDR4)
  L-leucine + 2-oxoglutarate = 4-methyl-2-oxopentanoate + L-glutamate [RHEA:18321]
  L-isoleucine + 2-oxoglutarate = (S)-3-methyl-2-oxopentanoate + L-glutamate [RHEA:24801]
  L-valine + 2-oxoglutarate = 3-methyl-2-oxobutanoate + L-glutamate [RHEA:24813]
